Pathway: Virion - Human immunodeficiency virus - Salmo trutta (river trout)
KEGG pathway stru03260
Organism: Salmo trutta (river trout) (Eukaryotes > Animals > Fishes > other Teleostei)
Derived from the reference map by orthology, which does not show that the pathway is active here.
Class: Genetic Information Processing > Information processing in viruses

Genes
- 115176945: C-C chemokine receptor type 5-like [K04180]
- 115180583: C-C chemokine receptor type 5-like [K04180]
- 115156111: C-X-C chemokine receptor type 4-like [K04189]
- 115157336: C-X-C chemokine receptor type 4-like [K04189]
- 115160672: C-X-C chemokine receptor type 4-like [K04189]
- 115169470: C-X-C chemokine receptor type 4-like [K04189]
- 115176380: T-cell surface glycoprotein CD4 isoform X1 [K06454]
- 115177282: T-cell surface glycoprotein CD4 [K06454]
